MapMan bin: Lipid metabolism > glycerolipid metabolism > glycerolipid degradation > triacylglycerol lipase activities > diacyl-/triacylglycerol lipase activities > lipase (OBL)
Species: Glycine max
Database: MapMan bin assignment (MapMan store resource 533)
Identifier: 5.2.10.1.2.3
Parent bin: Lipid metabolism > glycerolipid metabolism > glycerolipid degradation > triacylglycerol lipase activities > diacyl-/triacylglycerol lipase activities

Genes assigned to this bin (9):
- glyma.05g095300
- glyma.11g055400
- glyma.14g083600
- glyma.17g173500
- LOC100795779 (uncharacterized LOC100795779)
- LOC100814454 (triacylglycerol lipase OBL1)
- LOC100815520 (triacylglycerol lipase OBL1)
- LOC100816052 (triacylglycerol lipase OBL1)
- LOC102659398 (triacylglycerol lipase OBL1)
